Organism: Hordeum vulgare subsp. vulgare
Source: BarleyCyc enzyme list, placed on PMN pathways by enzyme name (computationally predicted pathway/genome database)

Steps:
1. L-dopachrome => 5,6-dihydroxyindole-2-carboxylate (EC 5.3.3.12)
   enzyme: L-dopachrome tautomerase, encoded by HORVU.MOREX.r3.5HG0465330, HORVU.MOREX.r3.7HG0728120
2. 5,6-dihydroxyindole-2-carboxylate + dioxygen + a reduced two electron carrier => indole-5,6-quinone-2-carboxylate + 2 H2O + an oxidized electron carrier
   no enzyme is linked to this step in the database
3. H+ + L-dopachrome => 5,6-dihydroxyindole + CO2 (spontaneous)
4. 5,6-dihydroxyindole + dioxygen + a reduced two electron carrier => indole-5,6-quinone + 2 H2O + an oxidized electron carrier
   no enzyme is linked to this step in the database
5. indole-5,6-quinone + indole-5,6-quinone-2-carboxylate + 5,6-dihydroxyindole-2-carboxylate + 5,6-dihydroxyindole => melanochrome
   no enzyme is linked to this step in the database
   follows step 2
6. n melanochrome => eumelanin
   no enzyme is linked to this step in the database

Genes (2): HORVU.MOREX.r3.5HG0465330, HORVU.MOREX.r3.7HG0728120

This is the pathway eumelanin biosynthesis

Identifier: PWY-6498
Synonyms: melanochrome biosynthesis; melanogenesis
Pathway class: Other Biosynthesis
Evidence in the reference record: computational

Summary (from the reference record of this pathway):
Summary from MetaCyc:

Eumelanin is a common type of melanin pigment, which is found in hair and skin. There are two types of eumelanin, black and brown, which differ by their pattern of polymer bonds. A small amount of black eumelanin in the absence of other pigments causes grey hair, while a small amount of brown eumelanin in the absence of other pigments causes yellow (blond) color hair.

Spectroscopic studies of the biosynthesis of eumelanin showed that it takes place in three chromophoric phases. The first phase corresponds to the formation of the red pigment L-dopachrome (λmax 475 nm) (see L-dopa and L-dopachrome biosynthesis). The second phase corresponds to a purple intermediate, which was designated melanochrome, with a broad absorption maximum at 540 nm, and the third phase is characterized by a general absorption due to eumelanin.

The oxidation of L-dopachrome to melanochrome occurs spontaneously in vitro but has been shown to be under enzymatic control in vivo. L-dopachrome is converted into two compounds - a spontaneous decarboxylation to 5,6-dihydroxyindole, and an enzymatic tautomerization to 5,6-dihydroxyindole-2-carboxylate [PMID 4031539]. Both of these products are then oxidized to quinones, which are polymerized to form melanochrome and eventually eumelanin.

In vertebrates, the pathway involves the activities of three related proteins, all members of the tyrosinase gene family: tyrosinase (HS01248), tyrosinase-related protein 1 (G-11989) and tyrosinase-related protein 2 (G-11991).

The enzymatic activities of tyrosinase and tyrosinase-related protein 2 (L-dopachrome tautomerase) are well established. Tyrosinase is the initial, rate-limiting enzyme of melanogenesis, catalyzing the first two steps from L-tyrosine via L-dopa to dopaquinone, which goes through a series of spontaneous reactions yielding L-dopachrome (see L-dopa and L-dopachrome biosynthesis). Subsequently, the G-11991-encoded L-dopachrome tautomerase converts L-dopachrome into 5,6-dihydroxyindole-2-carboxylate (DHICA).

The role of the third family member, G-11989, is less clear. Despite its structural similarity to Tyr and Dct, the enzymatic function of Tyrp1 is controversial and might be species-specific [PMID 11775055]. A MONOMER-15620 (DHICA oxidase) activity has been demonstrated for the murine G-11989 protein [PMID 8027058, 7813420, 7855068], but in humans HS01248 and not TYRP1 performs this function [PMID 9758418, 11171088]. As Tyr and Tyrp1 are part of the ‘melanogenic complex’ and are known to form heterodimers, it is possible that the main function of human Tyrp1 is to stabilize tyrosinase [PMID 7787879, 9822646, 18042623].

The two products of L-dopachrome oxidation, indole-5,6-quinone and indole-5,6-quinone-2-carboxylate, polymerize to form a mixture of different dimers and trimers, known under the name melanochrome. The polymerization can be induced by the presence of certain metal ions such as Ni2+ or Zn2+, but could also be catalyzed enzymatically by tyrosinase or by peroxidases. Different routes were shown to result in the formation of different compounds. For example, studies using 5,6-dihydroxyindole as substrate found that the predominant product was the 2-2'-linked dimer 2-(5,6-dihydroxy-1H-indol-2-yl)-1H-indole-5,6-diol when metal ions were added, but the 2-4'-linked dimer 2-(5,6-dihydroxy-1H-indol-4-yl)-1H-indole-5,6-diol when tyrosinase was added. When peroxidase was added to the reaction, the 2-4'-linked dimer was still formed, but a third product, the 2-7'-linked dimer 2-(5,6-dihydroxy-1H-indol-7-yl)-1H-indole-5,6-diol was also present. Similarly, when indole-5,6-quinone-2-carboxylate was used as substrate, the predominant product was the 4-4'-linked dimer 4-(2-carboxylato-5,6-dihydroxy-1H-indol-4-yl)-5,6-dihydroxy-1H-indole-2-carboxylate when metal ions were added, but the 4-7'-linked dimer 7-(2-carboxylato-5,6-dihydroxy-1H-indol-4-yl)-5,6-dihydroxy-1H-indole-2-carboxylate when tyrosinase was added.

Defects in TYR result in various forms of albinism. Mutations in TYRP1 in mice result in brown fur, but mutations in the human gene result in a form of oculocutaneous albinism (OCA3).
